# Coenzyme metabolism > iron-sulfur cluster assembly machinery > cytosolic CIA system

Organism: Lotus japonicus
Source: MapMan bin assignment (PLAZA 5.0)

Coenzyme metabolism > iron-sulfur cluster assembly machinery > cytosolic CIA system > assembly phase (9):
- Lj1g0002107
- Lj1g0003723
- Lj1g0005490
- Lj1g0012839
- Lj1g0018394
- Lj1g0028233
- Lj3g0003654
- Lj6g0008823
- LjContig00155g0003661

Coenzyme metabolism > iron-sulfur cluster assembly machinery > cytosolic CIA system > transfer phase (7):
Lj1g0009957, Lj2g0019943, Lj2g0001997, Lj4g0022097, Lj2g0000431, Lj1g0017121, Lj1g0007409

Identifier: 7.11.3
Parent bin: Coenzyme metabolism > iron-sulfur cluster assembly machinery
Child terms with annotated genes: Coenzyme metabolism > iron-sulfur cluster assembly machinery > cytosolic CIA system > assembly phase (9); Coenzyme metabolism > iron-sulfur cluster assembly machinery > cytosolic CIA system > transfer phase (7)
